Pathway: Alanine, aspartate and glutamate metabolism - Sphingobacterium thalpophilum
KEGG pathway stha00250
Organism: Sphingobacterium thalpophilum (Prokaryotes > Bacteria > Bacteroidota > Sphingobacterium)
Derived from the reference map by orthology, which does not show that the pathway is active here.
Class: Metabolism > Amino acid metabolism

[Reactions]
  Succinate semialdehyde => Succinate. Succinate semialdehyde + NAD+ + H2O <=> Succinate + NADH + H+ (R00713, EC 1.2.1.16). Catalysed by succinate-semialdehyde dehydrogenase / glutarate-semialdehyde dehydrogenase: gabD_2 (NCTC11429_02389).
  Succinate semialdehyde => Succinate. Succinate semialdehyde + NADP+ + H2O <=> Succinate + NADPH + H+ (R00714, EC 1.2.1.16, 1.2.1.79). Catalysed by succinate-semialdehyde dehydrogenase / glutarate-semialdehyde dehydrogenase: gabD_2.
  L-Glutamate <=> Ammonia + 2-Oxoglutarate. L-Glutamate + NADP+ + H2O <=> 2-Oxoglutarate + Ammonia + NADPH + H+ (R00248, EC 1.4.1.13, 1.4.1.4). Catalysed by glutamate dehydrogenase (NADP+): gdhA_2 (NCTC11429_04461); glutamate synthase (NADPH) large chain: gltB_1 (NCTC11429_00801); glutamate synthase (NADPH) small chain: gltD (NCTC11429_00802).
  L-Glutamine + 2-Oxoglutarate => L-Glutamate. 2 L-Glutamate + NADP+ <=> L-Glutamine + 2-Oxoglutarate + NADPH + H+ (R00114, EC 1.4.1.13). Catalysed by glutamate synthase (NADPH) large chain: gltB_1; glutamate synthase (NADPH) small chain: gltD.
  L-Glutamate => L-Glutamine. ATP + L-Glutamate + Ammonia <=> ADP + Orthophosphate + L-Glutamine (R00253, EC 6.3.1.2). Catalysed by glutamine synthetase: glnA (NCTC11429_04841).
  L-Glutamine => Ammonia + L-Glutamate. L-Glutamine + H2O <=> L-Glutamate + Ammonia (R00256, EC 3.5.1.2, 6.3.5.5). Catalysed by glutaminase: glsA (NCTC11429_04207); carbamoyl-phosphate synthase large subunit: carB (NCTC11429_00937); carbamoyl-phosphate synthase small subunit: carA (NCTC11429_05088).
  L-Glutamine => Carbamoyl phosphate. 2 ATP + L-Glutamine + HCO3- + H2O <=> 2 ADP + Orthophosphate + L-Glutamate + Carbamoyl phosphate (R00575, EC 6.3.5.5). Catalysed by carbamoyl-phosphate synthase large subunit: carB; carbamoyl-phosphate synthase small subunit: carA.
  2-Oxoglutaramate => 2-Oxoglutarate. 2-Oxoglutaramate + H2O <=> 2-Oxoglutarate + Ammonia (R00269, EC 3.5.1.3). Catalysed by omega-amidase: ramA_1 (NCTC11429_02248).
  L-Glutamine => D-Glucosamine 6-phosphate. L-Glutamine + D-Fructose 6-phosphate <=> L-Glutamate + D-Glucosamine 6-phosphate (R00768, EC 2.6.1.16). Catalysed by glutamine---fructose-6-phosphate transaminase (isomerizing): glmS (NCTC11429_04791).
  L-Glutamine => 5-Phosphoribosylamine. 5-Phosphoribosylamine + Diphosphate + L-Glutamate <=> L-Glutamine + 5-Phospho-alpha-D-ribose 1-diphosphate + H2O (R01072, EC 2.4.2.14). Catalysed by amidophosphoribosyltransferase: purF (NCTC11429_00350).
  (S)-1-Pyrroline-5-carboxylate <=> L-Glutamate. (S)-1-Pyrroline-5-carboxylate + NAD+ + 2 H2O <=> L-Glutamate + NADH + H+ (R00707, EC 1.2.1.88). Catalysed by 1-pyrroline-5-carboxylate dehydrogenase: rocA1 (NCTC11429_00984).
  (S)-1-Pyrroline-5-carboxylate <=> L-Glutamate. (S)-1-Pyrroline-5-carboxylate + NADP+ + 2 H2O <=> L-Glutamate + NADPH + H+ (R00708, EC 1.2.1.88). Catalysed by 1-pyrroline-5-carboxylate dehydrogenase: rocA1.
  Pyruvate => L-Alanine. L-Alanine + NAD+ + H2O <=> Pyruvate + Ammonia + NADH + H+ (R00396, EC 1.4.1.1). Catalysed by alanine dehydrogenase: ald2 (NCTC11429_01174).
  2-Oxosuccinamate => Oxaloacetate. 2-Oxosuccinamate + H2O <=> Oxaloacetate + Ammonia (R00348, EC 3.5.1.3). Catalysed by omega-amidase: ramA_1.
  L-Aspartate <=> Oxaloacetate. L-Aspartate + 2-Oxoglutarate <=> Oxaloacetate + L-Glutamate (R00355, EC 2.6.1.1). Catalysed by aspartate aminotransferase: NCTC11429_02588, aspC (NCTC11429_04720).
  L-Aspartate => Oxaloacetate. L-Aspartate + H2O + Oxygen <=> Oxaloacetate + Ammonia + Hydrogen peroxide (R00357, EC 1.4.3.16). Catalysed by L-aspartate oxidase: nadB (NCTC11429_01581).
  L-Aspartate => L-Asparagine. ATP + L-Aspartate + Ammonia <=> AMP + Diphosphate + L-Asparagine (R00483, EC 6.3.1.1). Catalysed by aspartate--ammonia ligase: asnA (NCTC11429_05109).
  L-Asparagine => L-Aspartate. L-Asparagine + H2O <=> L-Aspartate + Ammonia (R00485, EC 3.5.1.1). Catalysed by L-asparaginase: ansA (NCTC11429_02314).
  L-Aspartate <=> D-Aspartate (R00491, EC 5.1.1.13). Catalysed by aspartate racemase: NCTC11429_01510.
  L-Aspartate <=> L-Asparagine. ATP + L-Aspartate + L-Glutamine + H2O <=> AMP + Diphosphate + L-Asparagine + L-Glutamate (R00578, EC 6.3.5.4). Catalysed by asparagine synthase (glutamine-hydrolysing): asnB (NCTC11429_02537).
  L-Aspartate => N6-(1,2-Dicarboxyethyl)-AMP. GTP + IMP + L-Aspartate <=> GDP + Orthophosphate + N6-(1,2-Dicarboxyethyl)-AMP (R01135, EC 6.3.4.4). Catalysed by adenylosuccinate synthase: purA_1 (NCTC11429_02732), purA_2 (NCTC11429_04444).
  N6-(1,2-Dicarboxyethyl)-AMP => Fumarate. N6-(1,2-Dicarboxyethyl)-AMP <=> Fumarate + AMP (R01083, EC 4.3.2.2). Catalysed by adenylosuccinate lyase: purB (NCTC11429_02431).
  L-Aspartate => N-Carbamoyl-L-aspartate. Carbamoyl phosphate + L-Aspartate <=> Orthophosphate + N-Carbamoyl-L-aspartate (R01397, EC 2.1.3.2). Catalysed by aspartate carbamoyltransferase catalytic subunit: pyrB (NCTC11429_02306).
  L-Aspartate => N-(L-Arginino)succinate. ATP + L-Citrulline + L-Aspartate <=> AMP + Diphosphate + N-(L-Arginino)succinate (R01954, EC 6.3.4.5). Catalysed by argininosuccinate synthase: argG (NCTC11429_00974).
  N-(L-Arginino)succinate => Fumarate. N-(L-Arginino)succinate <=> Fumarate + L-Arginine (R01086, EC 4.3.2.1). Catalysed by argininosuccinate lyase: argH (NCTC11429_00954).
